498199.7 (emmamglass/ProbioticsAndWomensHealth): Ascorbate and aldarate metabolism
Organism: Dietzia cercidiphylli
3 reactions and 7 genes.
The model file names no subsystems; reactions are grouped by the subsystem or pathway that their identifiers have in BiGG, VMH, KEGG or MetaCyc, so a group may be only a fragment of its pathway.
Gene identifiers with a prefix, such as sld:T261_0279, appear to be sequence matches in KEGG and can belong to other species.

1. D-Glucuronolactone:NAD+ oxidoreductase, EC 1.2.1.3
   Glucurone + 2 H2O + NAD <-> D-Glucarate + NADH + 3 H+  (cytosol)
   Genes: sld:T261_0279 or dpc:A6048_04870 or diz:CT688_14905 or gav:C5O27_07060 or dpc:A6048_12615 or cad:Curi_c27520

2. L-Gulono-1,4-Lactone:Oxygen 2-Oxidoreductase, EC 1.1.3.8
   L-Gulonolactone + O2 -> L-xylo-Hexulonolactone + H2O2  (cytosol)
   Genes: riv:Riv7116_6302

3. rxn00449, EC 1.1.3.8
   L-Ascorbate + H+ <-> L-xylo-Hexulonolactone  (cytosol)
   Genes: riv:Riv7116_6302

Genes: sld:T261_0279, dpc:A6048_04870, diz:CT688_14905, gav:C5O27_07060, dpc:A6048_12615, cad:Curi_c27520, riv:Riv7116_6302